A pathway in Danio rerio.

How the pathway is wired (the order is not curated; it follows the arrows of the diagram):
1. 3P-Glycerate leads to 3P-Hydroxypyruvate (catalysed by phgdh)
2. 3P-Hydroxypyruvate leads to Phosphoserine (catalysed by psat1)
3. Phosphoserine leads to L-Serine (catalysed by psph)
4. L-Serine leads to Glycine (catalysed by (shmt1, shmt2, amt))
5. Glycine leads to Sarcosine
6. Sarcosine leads to Glycine (with sardh)
7. dUMP -- dTMP (promoted by tyms)
8. Ornithine leads to Putrescine (dashed line)
9. Putrescine leads to Spermidine (also taking part, side not shown in the drawing: Decarboxylated SAM)
10. Spermidine leads to Spermine (also taking part, side not shown in the drawing: Decarboxylated SAM)
11. Ethanolamine leads to O-Phosphoethanolamine (with (etnk2, etnk1))
12. O-Phosphoethanolamine leads to CDP-Ethanolamine (with pcyt2)
13. CDP-Ethanolamine leads to Phosphatidylethanolamine (with cept1a)
14. Phosphatidylethanolamine leads to Phosphatidylcholines (dashed line)
15. Phosphatidylcholines leads to Choline (with si:ch211-168k14.2)
16. Choline leads to Acetylcholine
17. Choline leads to Betaine aldehyde (catalysed by chdh)
18. Choline leads to Phosphocholine (with (chkb, chka))
19. Betaine aldehyde leads to Betaine (catalysed by aldh7a1; PMID 38260464)
20. Betaine leads to Dimethylglycine (catalysed by bhmt)
21. Dimethylglycine leads to Sarcosine (catalysed by dmgdh)
22. Phosphocholine leads to CDP-choline (with (pcyt1aa, pcyt1ba))
23. CDP-choline leads to Phosphatidylcholines (with chpt1)
24. Folic acid leads to 10-formyldihydrofolate
25. 10-formyldihydrofolate leads to Tetrahydrofolic acid (catalysed by zgc:153031)
26. Tetrahydrofolic acid leads to 5,10-Methenyltetrahydrofolic acid (catalysed by (mtr, bhmt), (shmt1, shmt2, amt))
27. 5,10-Methenyltetrahydrofolic acid leads to 10-formyldihydrofolate (catalysed by tyms)
28. 5,10-Methenyltetrahydrofolic acid leads to 5-Methyltetrahydrofolic acid (catalysed by mthfr)
29. 5-Methyltetrahydrofolic acid leads to Tetrahydrofolic acid (with mtr)
30. Choline -- Choline (catalysed by slc25a48; PMID 38260464)
31. 5-oxoproline leads to Glutamate
32. gclm leads to gclc
33. Glycine is converted to Glutathione (catalysed by gss)
34. H2O2 leads to H2O (with (gpx1a, gpx7, GPX6, gpx4b, GPX2, gpx9))
35. NADPH leads to NADP
36. 10-Formyl-THF leads to THF (catalysed by (zgc:153031, mthfd1a))
37. THF leads to Dihydrofolate (catalysed by tyms)
38. THF + L-Serine leads to 5,10-Methylene-THF + Glycine
39. Dihydrofolate leads to 5,10-Methylene-THF (catalysed by zgc:153031)
40. 5,10-Methylene-THF leads to 5,10-Methenyl-THF (catalysed by (mthfd1a, MTHFD2, mthfd2l))
41. 5,10-Methenyl-THF leads to 10-Formyl-THF (catalysed by (MTHFD2, mthfd2l, mthfd1l))
42. L-Methionine is converted to Decarboxylated SAM
43. L-Methionine leads to S-Adenosylmethionine (catalysed by (mat2aa, mat1a, mat2b))
44. S-Adenosylmethionine is converted to S-Adenosylhomocysteine (catalysed by pemt, (dnmt3ab, dnm1b, dnmt3bb.1, dnmt3ba), gnmt)
45. S-Adenosylhomocysteine leads to Homocysteine (catalysed by (ahcyl1, ahcy, ahcyl2b))
46. Homocysteine leads to L-Methionine
47. Homocysteine + L-Serine leads to L-Cystathionine (catalysed by cbsb)
48. L-Cystathionine leads to Homocysteine
49. L-Cystathionine is converted to 2-oxobutanoate (catalysed by cthl)
50. L-Cystathionine leads to L-Cysteine (catalysed by cthl)
51. 2-oxobutanoate is converted to (S)-2-Aminobutanoate (catalysed by (bcat1, bcat2))
52. (S)-2-Aminobutanoate is converted to gamma-L-Glutamyl-L-2-aminobutyrate (catalysed by (gclc, gclm))
53. (S)-2-Aminobutanoate leads to 2-oxobutanoate (with agxt2)
54. gamma-L-Glutamyl-L-2-aminobutyrate leads to Ophthalmate (with gss)
55. L-Cysteine leads to L-Cystathionine
56. L-Cysteine leads to 3-Sulfinoalanine (with cdo1)
57. L-Cysteine is converted to Glutathione (catalysed by (gclc, gclm, gss))
58. L-Cysteine leads to Cysteine sulphinate (dashed line)
59. L-Cysteine + Glutamate leads to gamma-Glutamylcysteine (with gclc)
60. 3-Sulfinoalanine leads to Hypotaurine (with csad, (gad1a, gad2))
61. Hypotaurine leads to Taurine
62. Taurine leads to Taurochenodesoxycholic acid (with BAAT)
63. Taurine leads to Taurocholic acid (with BAAT)
64. Taurochenodesoxycholic acid leads to [Bile acid biosynthesis]
65. Taurocholic acid leads to [Bile acid biosynthesis]
66. Cysteine sulphinate leads to Hypotaurine (dashed line)
67. gamma-Glutamylcysteine + Glycine leads to Glutathione (GSH) (with gss)
68. Glutathione (GSH) leads to Glutathione disulfide (GSSG)
69. Glutathione disulfide (GSSG) leads to Glutathione (GSH) (with gsr)

Also drawn, without a connecting line: (sod1, sod3a, sod2); Total Phospholipids

Members (63): phgdh, psat1, psph, tyms, zgc:153031, mthfd1a, mthfd2, mthfd2l, mthfd1l, mtr, bhmt, cbsb, gss, gclc, gclm, etnk2, gpx1a, sod1, csad, chpt1, pcyt1aa, mat2aa, gsr, pcyt1ba, etnk1, cept1a, sod3a, mat1a, gpx7, cthl, chdh, dnmt3ab, mthfr, dnm1b, si:ch211-168k14.2, sod2, chkb, gad1a, cdo1, gad2, gnmt, shmt1, pcyt2, sardh, gpx4b, gpx2, gpx9, ahcyl1, dmgdh, shmt2, chka, pemt, bcat1, agxt2, bcat2, amt, mat2b, dnmt3bb.1, dnmt3ba, ahcy, ahcyl2b, aldh7a1, slc25a48

Compounds: 3P-Glycerate (KEGG Compound C00597), 3P-Hydroxypyruvate (KEGG Compound C03232), Phosphoserine (KEGG Compound C01005), THF (KEGG Compound C00101), dUMP (KEGG Compound C00365), 5,10-Methenyl-THF (KEGG Compound C00445), 10-Formyl-THF (KEGG Compound C00234), 5,10-Methylene-THF (KEGG Compound C00143), Dihydrofolate (KEGG Compound C00415), dTMP (KEGG Compound C00364), Putrescine (HMDB0001414), Decarboxylated SAM (PubChem-compound 25203490), Cysteine sulphinate (PubChem-compound 6409687), Ornithine (HMDB0000214), Spermine (HMDB0001256), Spermidine (HMDB0001257), S-Adenosylhomocysteine (KEGG Compound C00021), Total Phospholipids (CHEBI:16247), L-Methionine (HMDB0000696), 3-Sulfinoalanine (KEGG Compound C00606), L-Cysteine (KEGG Compound C00097), NADP (KEGG Compound C00006), Hypotaurine (KEGG Compound C00519), Glutathione (GSH) (KEGG Compound C00051), Tetrahydrofolic acid (KEGG Compound C00101), Phosphocholine (CHEBI:18132), Ethanolamine (KEGG Compound C00189), Taurocholic acid (KEGG Compound C05122), Glutathione disulfide (GSSG) (KEGG Compound C00127), 5,10-Methenyltetrahydrofolic acid (KEGG Compound C00445), Taurochenodesoxycholic acid (KEGG Compound C05465), Glutamate (KEGG Compound C00217), CDP-choline (KEGG Compound C00307), O-Phosphoethanolamine (KEGG Compound C00346), Phosphatidylethanolamine (KEGG Compound C00350), Dimethylglycine (KEGG Compound C01026), Betaine (KEGG Compound C00719), Phosphatidylcholines (CAS 8002-43-5), L-Serine (KEGG Compound C00065), Taurine (KEGG Compound C00245), NADPH (KEGG Compound C00005), Sarcosine (KEGG Compound C00213), CDP-Ethanolamine (KEGG Compound C00570), 10-formyldihydrofolate (HMDB0006485), 5-oxoproline (KEGG Compound C01879), 5-Methyltetrahydrofolic acid (KEGG Compound C00440), L-Cystathionine (KEGG Compound C02291), Folic acid (KEGG Compound C00504), S-Adenosylmethionine (KEGG Compound C00019), Homocysteine (KEGG Compound C05330), Glycine (KEGG Compound C00037), Choline (KEGG Compound C00114), gamma-Glutamylcysteine (KEGG Compound C00669), 2-oxobutanoate (CHEBI:16763), (S)-2-Aminobutanoate (CHEBI:35619), gamma-L-Glutamyl-L-2-aminobutyrate (PubChem-compound 7014903), Ophthalmate (PubChem-compound 7018721), Acetylcholine (HMDB0000895), Glutathione (KEGG Compound C00051), Betaine aldehyde (ChEBI 15710)

This is the pathway: Trans-sulfuration, one-carbon metabolism and related pathways
Danio rerio pathway, WikiPathways WP2525
This pathway was inferred from Homo sapiens pathway WP2525.gpml (WP2525_r137431) with a 94.0% conversion rate.
Classified as: classic metabolic pathway; folate mediated one-carbon metabolic pathway; folate metabolic pathway

This pathway shows the (one) carbon metabolism over grey and related pathways around it.

The one carbon donor pathway (WP2190) has been added to this one (additional conversions are coloured green for clarity of the origin); as well as WP3940 (overlapping content in bold), which was based on KEGG and inferred from Mus musculus pathway WP1770_96326 with a 100.0% conversion rate.

Proteins on this pathway have targeted assays available via the CPTAC Assay Portal.

Linked pathways: Bile acid biosynthesis
Diagram labels: Oxidative stress enzymes
References:
- Verkerke ARP et al. (2024) Mitochondrial choline import regulates purine nucleotide pools via SLC25A48. bioRxiv. PMID 38260464
- Ducker GS et al. (2017) One-Carbon Metabolism in Health and Disease. Cell Metab. PMID 27641100